Pathway: Streptomycin biosynthesis - Actinacidiphila bryophytorum
KEGG pathway abry00521
Organism: Actinacidiphila bryophytorum (Prokaryotes > Bacteria > Actinomycetota > Actinacidiphila)
The steps and any description are KEGG's general ones. This genome's genes are matched to them by orthology.
Class: Metabolism > Biosynthesis of other secondary metabolites

Streptomycin is an aminocyclitol-aminoglycoside antibiotic produced by Streptomyces griseus. Streptomycin consists of aminocyclitol (streptidine), 6-deoxyhexose (streptose), and N-methyl-L-glucosamine moieties, which are formed by independent biosynthetic pathways. All of the moieties are derived from D-glucose. The streptidine moiety is synthesized via myo-inositol, which is then oxidized at C-1 and transaminated to give scyllo-inosamine. After phosphorylation, the compound is transamidinated by arginine. The same procedure is repeated at the C-3 position. The streptose moiety is made from D-glucose via a dTDP-glucose pathway. The exact biosynthetic route for the N-methyl-L-glucosamine moiety is unknown, though the biosynthetic gene cluster have been proposed.

dTDP-L-Rha biosynthesis, Glc-1P => dTDP-L-Rha (module M00793, complete in this genome)
(1) D-Glucose 1-phosphate => dTDP-glucose. dTTP + D-Glucose 1-phosphate <=> Diphosphate + dTDP-glucose (R02328, EC 2.7.7.24). Catalysed by glucose-1-phosphate thymidylyltransferase: NYE86_05285, NYE86_15425, NYE86_15985.
(2) dTDP-glucose => dTDP-4-oxo-6-deoxy-D-glucose. dTDP-glucose <=> dTDP-4-oxo-6-deoxy-D-glucose + H2O (R06513, EC 4.2.1.46). Catalysed by dTDP-glucose 4,6-dehydratase: NYE86_02815, rfbB (NYE86_05280), rfbB (NYE86_15420), rfbB (NYE86_15990).
(3) dTDP-4-oxo-6-deoxy-D-glucose <=> dTDP-4-dehydro-beta-L-rhamnose (R06514, EC 5.1.3.13). Catalysed by dTDP-4-dehydrorhamnose 3,5-epimerase: NYE86_05270.
(4) dTDP-4-dehydro-beta-L-rhamnose => dTDP-L-rhamnose. dTDP-L-rhamnose + NADP+ <=> dTDP-4-dehydro-beta-L-rhamnose + NADPH + H+ (R02777, EC 1.1.1.133). Catalysed by dTDP-4-dehydrorhamnose reductase: rfbD (NYE86_05275).

Further reactions
  D-Glucose 1-phosphate <=> D-Glucose 6-phosphate (R08639, EC 5.4.2.2). Catalysed by phosphoglucomutase: pgm (NYE86_13020).
  D-Glucose 6-phosphate <=> 1D-myo-Inositol 3-phosphate (R07324, EC 5.5.1.4). Catalysed by myo-inositol-1-phosphate synthase: NYE86_28170, NYE86_35925.
  1D-myo-Inositol 3-phosphate => myo-Inositol. 1D-myo-Inositol 3-phosphate + H2O <=> myo-Inositol + Orthophosphate (R01187, EC 3.1.3.25). Catalysed by myo-inositol-1(or 4)-monophosphatase: NYE86_25495.
  myo-Inositol => 2,4,6/3,5-Pentahydroxycyclohexanone. myo-Inositol + NAD+ <=> 2,4,6/3,5-Pentahydroxycyclohexanone + NADH + H+ (R01183, EC 1.1.1.18). Catalysed by myo-inositol 2-dehydrogenase / D-chiro-inositol 1-dehydrogenase: NYE86_24395.
  D-Glucose => D-Glucose 6-phosphate. ATP + D-Glucose <=> ADP + D-Glucose 6-phosphate (R00299, EC 2.7.1.2). Catalysed by glucokinase: NYE86_03540, NYE86_09240, NYE86_24370.

Modules complete in this genome
  dTDP-L-Rha biosynthesis, Glc-1P => dTDP-L-Rha (M00793)
